Solute transport > carrier-mediated transport > APC superfamily > proton:urea symporter (DUR)
Physcomitrium patens, MapMan bin assignment (PLAZA 5.0)

Identifier: 24.2.3.7
Parent bin: Solute transport > carrier-mediated transport > APC superfamily

Genes assigned to this bin (2):
- LOC112291922 (urea-proton symporter DUR3)
- LOC112278880 (urea-proton symporter DUR3)
